Organism: Hoeflea phototrophica DFL-43. Proteins placed by automatic annotation (unreviewed entries).

Member: enoyl-[acyl-carrier-protein] reductase (NADH) (EC 1.3.1.9). Genes: HPDFL43_20142 (A9CWM5), HPDFL43_03444 (A9DDT6)
  a 2,3-saturated acyl-[ACP] + NAD(+) = a (2E)-enoyl-[ACP] + NADH + H(+) [RHEA:10240]
Member: beta-ketoacyl-[acyl-carrier-protein] synthase III (EC 2.3.1.180). Genes: fabH (HPDFL43_05620, A9D4M3)
  malonyl-[ACP] + acetyl-CoA + H(+) = 3-oxobutanoyl-[ACP] + CO2 + CoA [RHEA:12080]
Member: 3-hydroxyacyl-[acyl-carrier-protein] dehydratase (EC 4.2.1.59); trans-2-decenoyl-[acyl-carrier-protein] isomerase (EC 5.3.3.14). Genes: fabA (HPDFL43_20152, A9CWN0)
  a (3R)-hydroxyacyl-[ACP] = a (2E)-enoyl-[ACP] + H2O [RHEA:13097]
  (3R)-hydroxydecanoyl-[ACP] = (2E)-decenoyl-[ACP] + H2O [RHEA:41860]
  (2E)-decenoyl-[ACP] = (3Z)-decenoyl-[ACP] [RHEA:23568]
Member: 3-oxoacyl-[acyl-carrier-protein] reductase (EC 1.1.1.100). Genes: HPDFL43_05140 (A9D448)
  a (3R)-hydroxyacyl-[ACP] + NADP(+) = a 3-oxoacyl-[ACP] + NADPH + H(+) [RHEA:17397]
Member: beta-ketoacyl-[acyl-carrier-protein] synthase I (EC 2.3.1.41); beta-ketoacyl-[acyl-carrier-protein] synthase II (EC 2.3.1.179). Genes: HPDFL43_05150 (A9D451)
  a fatty acyl-[ACP] + malonyl-[ACP] + H(+) = a 3-oxoacyl-[ACP] + holo-[ACP] + CO2 [RHEA:22836]
  (9Z)-hexadecenoyl-[ACP] + malonyl-[ACP] + H(+) = 3-oxo-(11Z)-octadecenoyl-[ACP] + holo-[ACP] + CO2 [RHEA:55040]
Other members. Genes: acpP (HPDFL43_05145, A9D450), HPDFL43_06355 (A9D579)

Pathway: fatty acid biosynthesis (lipid metabolism) in Hoeflea phototrophica DFL-43.
